Membrane Lipid Metabolism in Erythrobacter luteus KA37
Subsystem of EMBL GEMs Erythrobacter luteus KA37, a genome-scale metabolic model of Erythrobacter luteus KA37. It holds 52 reactions and 23 genes.
The model file names no subsystems; reactions are grouped by the subsystem or pathway that their identifiers have in BiGG, VMH, KEGG or MetaCyc, so a group may be only a fragment of its pathway.

1. Acetyl-CoA acyltransferase (hexadecanoyl-CoA), (r) (ACACT8r)
   3-Oxooctadecanoyl-CoA + CoA <-> Acetyl-CoA + Palmitoyl-CoA (n-C16:0CoA)  (cytosol)
   Genes: WP_047003203.1

2. Acetyl-CoA C-acetyltransferase (ACACT1r), EC 2.3.1.9
   2 Acetyl-CoA <-> Acetoacetyl-CoA + CoA  (cytosol)
   Genes: WP_047003203.1 or WP_047003609.1

3. 3-ketoacyl-CoA thiolase (KAT1), EC 2.3.1.9
   Acetoacetyl-CoA + CoA -> 2 Acetyl-CoA  (cytosol)
   Genes: WP_047002836.1 or WP_047003203.1

4. Acetyl-CoA C-acyltransferase (butanoyl-CoA) (r) (ACACT2r), EC 2.3.1.9
   Acetyl-CoA + Butanoyl-CoA <-> 3-Oxohexanoyl-CoA + CoA  (cytosol)
   Genes: WP_047003203.1

5. 3-hydroxyacyl-CoA dehydrogenase (3-oxohexanoyl-CoA) (HACD2), EC 1.1.1.35
   3-Oxohexanoyl-CoA + H+ + NADH <-> (S)-3-Hydroxyhexanoyl-CoA + NAD+  (cytosol)
   Genes: WP_047003204.1

6. 3-hydroxyacyl-CoA dehydratase (3-hydroxyhexanoyl-CoA) (ECOAH2), EC 4.2.1.74
   (S)-3-Hydroxyhexanoyl-CoA <-> H2O + Trans-Hex-2-enoyl-CoA  (cytosol)
   Genes: WP_047003619.1 or WP_047004266.1

7. Acyl-CoA dehydrogenase (hexanoyl-CoA) (ACOAD2f), EC 1.3.99.3
   FAD + Hexanoyl-CoA (n-C6:0CoA) <-> FADH2 + Trans-Hex-2-enoyl-CoA  (cytosol)
   Genes: WP_047003205.1 or WP_047003610.1 or WP_047003612.1 or WP_047004365.1

8. 3-hydroxyacyl-CoA dehydrogenase (3-oxohexanoyl-CoA) (HACD2i), EC 1.1.1.35
   (S)-3-Hydroxyhexanoyl-CoA + NAD+ -> 3-Oxohexanoyl-CoA + H+ + NADH  (cytosol)
   Genes: WP_047004664.1

9. Acetyl-CoA C-acyltransferase (hexanoyl-CoA) (r) (ACACT3r), EC 2.3.1.9
   Acetyl-CoA + Hexanoyl-CoA (n-C6:0CoA) <-> 3-Oxooctanoyl-CoA + CoA  (cytosol)
   Genes: WP_047003203.1

10. 3-hydroxyacyl-CoA dehydrogenase (3-oxooctanoyl-CoA) (HACD3), EC 1.1.1.35
   3-Oxooctanoyl-CoA + H+ + NADH <-> (S)-3-Hydroxyoctanoyl-CoA + NAD+  (cytosol)
   Genes: WP_047003204.1

11. 3-hydroxyacyl-CoA dehydratase (3-hydroxyoctanoyl-CoA) (ECOAH3), EC 4.2.1.74
   (S)-3-Hydroxyoctanoyl-CoA <-> H2O + Trans-Oct-2-enoyl-CoA  (cytosol)
   Genes: WP_047003619.1 or WP_047004266.1

12. Acyl-CoA dehydrogenase (octanoyl-CoA) (ACOAD3f), EC 1.3.99.3
   FAD + Octanoyl-CoA (n-C8:0CoA) <-> FADH2 + Trans-Oct-2-enoyl-CoA  (cytosol)
   Genes: WP_047003205.1 or WP_047003610.1 or WP_047003612.1

13. 3-hydroxyacyl-CoA dehydrogenase (3-oxooctanoyl-CoA) (HACD3i), EC 1.1.1.35
   (S)-3-Hydroxyoctanoyl-CoA + NAD+ -> 3-Oxooctanoyl-CoA + H+ + NADH  (cytosol)
   Genes: WP_047004664.1

14. Acetyl-CoA C-acyltransferase (octanoyl-CoA) (r) (ACACT4r), EC 2.3.1.9
   Acetyl-CoA + Octanoyl-CoA (n-C8:0CoA) <-> 3-Oxodecanoyl-CoA + CoA  (cytosol)
   Genes: WP_047003203.1

15. 3-hydroxyacyl-CoA dehydrogenase (3-oxodecanoyl-CoA) (HACD4), EC 1.1.1.35
   3-Oxodecanoyl-CoA + H+ + NADH <-> (S)-3-Hydroxydecanoyl-CoA + NAD+  (cytosol)
   Genes: WP_047003204.1

16. 3-hydroxyacyl-CoA dehydratase (3-hydroxydecanoyl-CoA) (ECOAH4), EC 4.2.1.74
   (S)-3-Hydroxydecanoyl-CoA <-> Trans-Dec-2-enoyl-CoA + H2O  (cytosol)
   Genes: WP_047003619.1 or WP_047004266.1

17. Acyl-CoA dehydrogenase (decanoyl-CoA) (ACOAD4f), EC 1.3.99.3
   Decanoyl-CoA (n-C10:0CoA) + FAD <-> Trans-Dec-2-enoyl-CoA + FADH2  (cytosol)
   Genes: WP_047003205.1 or WP_047003610.1 or WP_047003612.1

18. 3-hydroxyacyl-CoA dehydrogenase (3-oxodecanoyl-CoA) (HACD4i), EC 1.1.1.35
   (S)-3-Hydroxydecanoyl-CoA + NAD+ -> 3-Oxodecanoyl-CoA + H+ + NADH  (cytosol)
   Genes: WP_047004664.1

19. Acetyl-CoA C-acyltransferase (dodecanoyl-CoA) (r) (ACACT6r), EC 2.3.1.9
   Acetyl-CoA + Dodecanoyl-CoA (n-C12:0CoA) <-> 3-Oxotetradecanoyl-CoA + CoA  (cytosol)
   Genes: WP_047003203.1

20. 3-hydroxyacyl-CoA dehydrogenase (3-oxotetradecanoyl-CoA) (HACD6), EC 1.1.1.35
   3-Oxotetradecanoyl-CoA + H+ + NADH <-> (S)-3-Hydroxytetradecanoyl-CoA + NAD+  (cytosol)
   Genes: WP_047003204.1

21. 3-hydroxyacyl-CoA dehydratase (3-hydroxytetradecanoyl-CoA) (ECOAH6), EC 4.2.1.74
   (S)-3-Hydroxytetradecanoyl-CoA <-> H2O + Trans-Tetradec-2-enoyl-CoA  (cytosol)
   Genes: WP_047003619.1 or WP_047004266.1

22. Acyl-CoA dehydrogenase (tetradecanoyl-CoA) (ACOAD6f), EC 1.3.99.3
   FAD + Tetradecanoyl-CoA (n-C14:0CoA) <-> FADH2 + Trans-Tetradec-2-enoyl-CoA  (cytosol)
   Genes: WP_047003205.1 or WP_047003610.1 or WP_047003612.1

23. 3-cis-2-trans-enoyl-CoA isomerase (CTECOAI6), EC 5.3.3.8
   Tetradecenoyl-CoA (n-C14:1CoA) <-> Trans-Tetradec-2-enoyl-CoA  (cytosol)
   Genes: WP_047003619.1

24. 3-hydroxyacyl-CoA dehydrogenase (3-oxotetradecanoyl-CoA) (HACD6i), EC 1.1.1.35
   (S)-3-Hydroxytetradecanoyl-CoA + NAD+ -> 3-Oxotetradecanoyl-CoA + H+ + NADH  (cytosol)
   Genes: WP_047004664.1

25. Acetyl-CoA C-acyltransferase (tetradecanoyl-CoA) (r) (ACACT7r), EC 2.3.1.9
   Acetyl-CoA + Tetradecanoyl-CoA (n-C14:0CoA) <-> 3-Oxohexadecanoyl-CoA + CoA  (cytosol)
   Genes: WP_047003203.1

26. 3-hydroxyacyl-CoA dehydrogenase (3-oxohexadecanoyl-CoA) (HACD7), EC 1.1.1.35
   3-Oxohexadecanoyl-CoA + H+ + NADH <-> (S)-3-Hydroxyhexadecanoyl-CoA + NAD+  (cytosol)
   Genes: WP_047003204.1

27. 3-hydroxyacyl-CoA dehydratase (3-hydroxyhexadecanoyl-CoA) (ECOAH7), EC 4.2.1.74
   (S)-3-Hydroxyhexadecanoyl-CoA <-> H2O + Trans-Hexadec-2-enoyl-CoA  (cytosol)
   Genes: WP_047003619.1 or WP_047004266.1

28. Acyl-CoA dehydrogenase (hexadecanoyl-CoA) (ACOAD7f), EC 1.3.99.3
   FAD + Palmitoyl-CoA (n-C16:0CoA) <-> FADH2 + Trans-Hexadec-2-enoyl-CoA  (cytosol)
   Genes: WP_047003205.1 or WP_047003610.1 or WP_047003612.1

29. 3-cis-2-trans-enoyl-CoA isomerase (CTECOAI7), EC 5.3.3.8
   Hexadecenoyl-CoA (n-C16:1CoA) <-> Trans-Hexadec-2-enoyl-CoA  (cytosol)
   Genes: WP_047003619.1

30. 3-hydroxyacyl-CoA dehydrogenase (3-oxohexadecanoyl-CoA) (HACD7i), EC 1.1.1.35
   (S)-3-Hydroxyhexadecanoyl-CoA + NAD+ -> 3-Oxohexadecanoyl-CoA + H+ + NADH  (cytosol)
   Genes: WP_047004664.1

31. Acetyl-CoA carboxylase (ACCOAC), EC 6.4.1.2
   Acetyl-CoA + ATP + Bicarbonate -> ADP + H+ + Malonyl-CoA + Phosphate  (cytosol)
   Genes: WP_047002667.1 and WP_047002766.1 and WP_047003188.1 and WP_082124949.1

32. Malonyl-CoA-ACP transacylase (MCOATA), EC 2.3.1.86
   Acyl carrier protein + Malonyl-CoA <-> CoA + Malonyl-[acyl-carrier protein]  (cytosol)
   Genes: WP_047003145.1

33. Fatty acid biosynthesis (n-C12:0) (C120SN)
   Acetoacetyl-ACP + 14 H+ + 4 Malonyl-[acyl-carrier protein] + 10 NADPH -> 4 Acyl carrier protein + 4 CO2 + Dodecanoyl-ACP (n-C12:0ACP) + 5 H2O + 10 NADP+  (cytosol)
   Genes: WP_047002738.1 and WP_047003549.1 and WP_047004008.1 and WP_082124885.1

34. Acetyl-CoA ACP transacylase (ACOATA), EC 2.3.1.86
   Acyl carrier protein + Acetyl-CoA <-> Acetyl-ACP + CoA  (cytosol)
   Genes: WP_047002649.1 or WP_047002738.1 or (WP_047002649.1 and WP_047002737.1)

35. Beta-ketoacyl-ACP synthase (KAS14), EC 2.3.1.86
   Acetyl-ACP + H+ + Malonyl-[acyl-carrier protein] -> Acyl carrier protein + Acetoacetyl-ACP + CO2  (cytosol)
   Genes: WP_047002649.1 or WP_047002738.1

36. Fatty acid biosynthesis (n-C14:0) (C140SN)
   Acetoacetyl-ACP + 17 H+ + 5 Malonyl-[acyl-carrier protein] + 12 NADPH -> 5 Acyl carrier protein + 5 CO2 + 6 H2O + Myristoyl-ACP (n-C14:0ACP) + 12 NADP+  (cytosol)
   Genes: WP_047002738.1 and WP_047003549.1 and WP_047004008.1 and WP_082124885.1

37. Fatty acid biosynthesis (n-C16:0) (C160SN)
   Acetoacetyl-ACP + 20 H+ + 6 Malonyl-[acyl-carrier protein] + 14 NADPH -> 6 Acyl carrier protein + 6 CO2 + 7 H2O + 14 NADP+ + Palmitoyl-ACP (n-C16:0ACP)  (cytosol)
   Genes: WP_047002738.1 and WP_047003549.1 and WP_047004008.1 and WP_082124885.1

38. 3-hydroxy-myristoyl-ACP synthesis (KAS16)
   Dodecanoyl-ACP (n-C12:0ACP) + 2 H+ + Malonyl-[acyl-carrier protein] + NADPH -> (R)-3-Hydroxytetradecanoyl-[acyl-carrier protein] + Acyl carrier protein + CO2 + NADP+  (cytosol)
   Genes: WP_047002738.1 and WP_047003549.1

39. Beta-ketoacyl-ACP synthase (2) (KAS15), EC 2.3.1.180
   Acetyl-CoA + H+ + Malonyl-[acyl-carrier protein] -> Acetoacetyl-ACP + CO2 + CoA  (cytosol)
   Genes: WP_047002649.1 or WP_047002738.1

40. Malonyl-ACP decarboxylase (MACPD), EC 4.1.1.87
   H+ + Malonyl-[acyl-carrier protein] -> Acetyl-ACP + CO2  (cytosol)
   Genes: WP_047002649.1 or WP_047002738.1

41. Acyl-CoA dehydrogenase (butanoyl-CoA) (ACOAD1f), EC 1.3.99.3
   Butanoyl-CoA + FAD <-> Crotonoyl-CoA + FADH2  (cytosol)
   Genes: WP_047003205.1 or WP_047003610.1 or WP_047003612.1 or WP_047004365.1

42. 3-hydroxyacyl-CoA dehydratase (3-hydroxybutanoyl-CoA) (ECOAH1), EC 4.2.1.55
   (S)-3-Hydroxybutanoyl-CoA <-> Crotonoyl-CoA + H2O  (cytosol)
   Genes: WP_047003614.1 or WP_047003619.1 or WP_047004266.1

43. Acyl-CoA dehydrogenase (dodecanoyl-CoA) (ACOAD5f), EC 1.3.99.3
   Dodecanoyl-CoA (n-C12:0CoA) + FAD -> Trans-Dodec-2-enoyl-CoA + FADH2  (cytosol)
   Genes: WP_047003205.1 or WP_047003610.1 or WP_047003612.1

44. 3-hydroxyacyl-CoA dehydratase (3-hydroxydodecanoyl-CoA) (ECOAH5), EC 4.2.1.74
   (S)-3-Hydroxydodecanoyl-CoA <-> Trans-Dodec-2-enoyl-CoA + H2O  (cytosol)
   Genes: WP_047003619.1 or WP_047004266.1

45. Acyl-CoA dehydrogenase (octadecanoyl-CoA) (ACOAD8f)
   FAD + Stearoyl-CoA (n-C18:0CoA) <-> FADH2 + Trans-Octadec-2-enoyl-CoA  (cytosol)
   Genes: WP_047003205.1 or WP_047003610.1 or WP_047003612.1

46. 3-cis-2-trans-enoyl-CoA isomerase (CTECOAI8), EC 5.3.3.8
   Octadecenoyl-CoA (n-C18:1CoA) <-> Trans-Octadec-2-enoyl-CoA  (cytosol)
   Genes: WP_047003619.1

47. 3-hydroxyacyl-CoA dehydratase (3-hydroxyoctadecanoyl-CoA) (ECOAH8), EC 4.2.1.134
   (S)-3-Hydroxyoctadecanoyl-CoA <-> H2O + Trans-Octadec-2-enoyl-CoA  (cytosol)
   Genes: WP_047003619.1

48. 3-hydroxyacyl-CoA dehydrogenase (acetoacetyl-CoA) (HACD1i), EC 1.1.1.35
   (S)-3-Hydroxybutanoyl-CoA + NAD+ -> Acetoacetyl-CoA + H+ + NADH  (cytosol)
   Genes: WP_047003614.1 or WP_047004664.1

49. 3-hydroxyacyl-CoA dehydrogenase (3-oxooctadecanoyl-CoA), peroxisomal (HACD8), EC 1.1.1.35
   3-Oxooctadecanoyl-CoA + H+ + NADH <-> (S)-3-Hydroxyoctadecanoyl-CoA + NAD+  (cytosol)

50. Acetyl-CoA C-acyltransferase (decanoyl-CoA) (r) (ACACT5r), EC 2.3.1.9
   3-Oxododecanoyl-CoA + CoA -> Acetyl-CoA + Decanoyl-CoA (n-C10:0CoA)  (cytosol)
   Genes: WP_047003203.1

51. 3-hydroxyacyl-CoA dehydrogenase (3-oxododecanoyl-CoA) (HACD5), EC 1.1.1.35
   3-Oxododecanoyl-CoA + H+ + NADH <-> (S)-3-Hydroxydodecanoyl-CoA + NAD+  (cytosol)
   Genes: WP_047003204.1

52. 3-hydroxyacyl-CoA dehydrogenase (3-oxododecanoyl-CoA) (HACD5i), EC 1.1.1.35
   (S)-3-Hydroxydodecanoyl-CoA + NAD+ -> 3-Oxododecanoyl-CoA + H+ + NADH  (cytosol)
   Genes: WP_047004664.1

Genes: WP_047003203.1, WP_047003609.1, WP_047002667.1, WP_047002766.1, WP_047003188.1, WP_082124949.1, WP_047003205.1, WP_047003610.1, WP_047003612.1, WP_047004365.1, WP_047002649.1, WP_047002738.1, WP_047002737.1, WP_047003549.1, WP_047004008.1, WP_082124885.1, WP_047003619.1, WP_047003614.1, WP_047004266.1, WP_047004664.1, WP_047003204.1, WP_047002836.1, WP_047003145.1